Carbohydrate metabolism > sucrose metabolism > translocation
Allium sativum, MapMan bin assignment (PLAZA 5.0)

Identifier: 3.1.3
Parent bin: Carbohydrate metabolism > sucrose metabolism
Child terms with annotated genes: Carbohydrate metabolism > sucrose metabolism > translocation > sucrose transporter (1)

Carbohydrate metabolism > sucrose metabolism > translocation > sucrose transporter (1):
- Asa5G03602
